L-arginine degradation via ADI pathway in Mycobacterium avium subsp. hominissuis

Class: Amino-acid degradation. Proteins placed by automatic annotation (unreviewed entries).

Sub-pathway: carbamoyl phosphate from L-arginine
Step 1 of 2: arginine deiminase (EC 3.5.3.6). Genes: arcA (DFS55_19840, A0A2U2E9H0)
  L-arginine + H2O = L-citrulline + NH4(+) [RHEA:19597]
